Fatty Acid Oxidation (SMP0373521)

Organism: Serratia marcescens subsp. marcescens Db11
Category: Metabolite Pathway / Metabolic
Propagated by homology from SMP0000781

Proteins
Fatty acid oxidation complex subunit alpha; Bifunctional protein aas

Genes in the diagram
paaF, SMDB11_4664, paaJ, fadB, fadJ

Compounds and other labels in the diagram
(3S)-3-hydroxyacyl-CoA ; 3-Oxoadipyl-CoA; a 2,3,4- saturated fatty acid; a 2,3,4-saturated fatty acyl CoA ; a 3-oxoacyl-CoA ; Acetyl-CoA; Adenosine monophosphate; Adenosine triphosphate; an oxidized electron-transfer flavoprotein ; a trans-2-enoyl-CoA ; Coenzyme A; Hydrogen Ion; NAD; NADH; Pyrophosphate; Reduced electron-transfer flavoprotein; Water

Summary
Fatty acid oxidation is also known as beta-oxidation. The fatty acid oxidation pathway converts fatty acids into acetyl-CoA under both anaerobic and aerobic conditions. Enzymes in this pathway can process short and long chain fatty acids, both starting the conversion of acyl-CoA to enoyl-CoA. The pathway continues in a cycle, each turn removing two carbon atoms from the input acyl-CoA to produce acetyl-CoA and NADH. Fatty acids are an important source of energy because they can be reduced due to their anhydrous properties. In addition, fatty acid oxidation yields more energy when compared to carbohydrates.